Pantothenate/CoA biosynthesis in Dysgonomonas HDW5A

Genome GCF_011299555.1 (Bacteroidota); 8 of 13 orthologous groups present.

- PanB, Ketopantoate hydroxymethyltransferase (COG0413; EC 2.1.2.11): G7050_RS08905 (WP_166114140.1, 272 aa)
- PanD, Aspartate 1-decarboxylase (COG0853; EC 4.1.1.11): G7050_RS17450 (WP_166117537.1, 117 aa)
- GadA, Aspartate 1-decarboxylase (COG0076; EC 4.1.1.11): G7050_RS14160 (WP_166116570.1, 463 aa)
- PanC, Pantothenate synthetase (pantoate--beta-alanine ligase, AMP-forming) (COG0414; EC 6.3.2.1): G7050_RS17455 (WP_166117538.1, 281 aa)
- CoaA, Pantothenate kinase (COG1072; EC 2.7.1.33): G7050_RS15415 (WP_166117051.1, 313 aa)
- CoaBC, Phosphopantothenoylcysteine synthetase (COG0452; EC 4.1.1.36;EC 6.3.2.5): G7050_RS03120 (WP_166111068.1, 400 aa)
- CoaD, Phosphopantetheine adenylyltransferase (COG0669; EC 2.7.7.3): G7050_RS03825 (WP_166111431.1, 153 aa)
- CoaE, Dephospho-CoA kinase (COG0237; EC 2.7.1.24): G7050_RS15965 (WP_166117255.1, 192 aa)
Not found in this genome: PanE (COG1893), aPPS (COG1701), PanK (COG5146), PoK (COG1829), CAB4 (COG1019)
